Pathogenic Escherichia coli infection - Ursus americanus (American black bear)
KEGG pathway uar05130
Organism: Ursus americanus (American black bear) (Eukaryotes > Animals > Mammals > Carnivora)
The steps and any description are KEGG's general ones. This genome's genes are matched to them by orthology.
Class: Human Diseases > Infectious disease: bacterial

Enteropathogenic E. coli (EPEC) and enterohemorrhagic E. coli (EHEC) are closely related pathogenic strains of Escherichia coli. The hallmark of EPEC/EHEC infections is induction of attaching and effacing (A/E) lesions that damage intestinal epithelial cells. The capacity to form A/E lesions is encoded mainly by the locus of enterocyte effacement (LEE) pathogenicity island. Tir, Map, EspF, EspG are known LEE-encoded effector proteins secreted via the type III secretion system, which is also LEE-encoded, into the host cell. EPEC and EHEC Tir's link the extracellular bacterium to the cell cytoskeleton. Map and EspF are involved in mitochondrion membrane permeabilization. EspG interacts with tubulins and stimulates microtubule destabilization. LEE-encoded adhesin or intimin (Eae) is exported via the general secretory pathway to the periplasm, where it is inserted into the outer membrane. In addition to Tir, two potential host cell-carried intimin receptors, beta1 integrin (ITGB1) and nucleolin (NCL), have so far been identified. The distinguishing feature of EHEC is the elaboration of Shiga-like toxin (Stx). Stx cleaves ribosomal RNA, thereby disrupting protein synthesis and killing the intoxicated epithelial or endothelial cells.

## Interactions and regulation (reference wiring, genes placed by orthology)
  RAC1 activates the complex of WASF1/WASF2/WASF3 + ABI1 + NCKAP1L/NCKAP1 + CYFIP2/CYFIP1 + BRK1.
  CYTH2 group (CYTH2, CYTH4, CYTH3, CYTH1) activates ARF6.
  ARF6 activates ARF1/ARL17A.
  ARF1/ARL17A activates the complex of WASF1/WASF2/WASF3 + ABI1 + NCKAP1L/NCKAP1 + CYFIP2/CYFIP1 + BRK1.
  ARHGEF1 activates RHOA and CDC42/123803163 [CDC42].
  CDC42/123803163 [CDC42] indirectly activates ACTG1/ACTB.
  RHOA indirectly activates ACTG1/ACTB.
  WASF1/WASF2/WASF3 activates ACTR2 group (ACTR2, ACTR3B, ACTR3, ARPC5L, ARPC5, ARPC4, ARPC3, ARPC1A, ARPC1B, ARPC2).
  ACTR2 group activates ACTG1/ACTB.
  MYO1D group (MYO1D, MYO1C, MYO1F, MYO1E, MYO1A, MYO1H, MYO1G, MYO1B, MYO5B, MYO5A, MYO5C, MYO6, MYO10, MYH14, MYH11, MYH9, MYH10) binds ACTG1/ACTB.
  RAC1 activates WASF2.
  WASF2 activates ACTR2 group.
  F2 activates LPAR1 group (LPAR1, LPAR2, LPAR4, LPAR5, F2R).
  LPAR1 group activates GNA12/GNA13.
  GNA12/GNA13 activates ARHGEF1 group (ARHGEF1, ARHGEF11, ARHGEF12, 123780124 [ARHGEF11], 123780125 [ARHGEF11], 123785592 [ARHGEF11], 123786344 [ARHGEF11], 123786350 [ARHGEF11], 123786359 [ARHGEF11], 123786427 [ARHGEF11], 123789937 [ARHGEF11]).
  ARHGEF1 group activates RHOA.
  RHOA activates ROCK1/ROCK2.
  1-Acyl-sn-glycerol 3-phosphate activates LPAR1 group.
  NHERF1 activates EZR.
  EZR indirectly activates RHOA.
  TUBA8 group (TUBA8, TUBA4A, TUBA1A, TUBA1C, TUBA1B, TUBAL3, 123785735 [TUBA], 123795654 [TUBA], 123803591 [TUBA]) inhibits ARHGEF2.
  ARHGEF2 activates RHOA.
  CDC42/123803163 [CDC42] activates WASL.
  WASL activates ACTR2 group.
  TUBB3 group (TUBB3, TUBB4A, TUBB, TUBB4B, TUBB2A, TUBB2B, TUBB1, TUBB6) inhibits ARHGEF2.
  IL1B activates IL1R1.
  IL1R1 activates the complex of MYD88 + TIRAP.
  PTPN6/PTPN11/123792708 [PTPN11] inhibits TRAF6.
  TRAF6 activates the complex of TAB1/TAB2/TAB3 + MAP3K7.
  The complex of TAB1/TAB2/TAB3 + MAP3K7 activates the complex of IKBKB + CHUK + IKBKG by phosphorylation.
  The complex of TAB1/TAB2/TAB3 + MAP3K7 indirectly activates MAPK3/MAPK1, MAPK10/MAPK9/MAPK8 and MAPK13 group (MAPK13, MAPK14, MAPK12, MAPK11).
  The complex of IKBKB + CHUK + IKBKG phosphorylates NFKBIA/NFKBIB.
  NFKBIA/NFKBIB dissociates from the complex of RELA + NFKB1.
  The complex of RELA + NFKB1 induces expression of TNF, IL1B, IL6 and CXCL8.
  MAPK10/MAPK9/MAPK8 activates FOS/JUN by phosphorylation.
  FOS/JUN induces expression of TNF, IL1B, IL6 and CXCL8.
  MAPK3/MAPK1 activates FOS/JUN by phosphorylation.
  MAPK13 group activates FOS/JUN by phosphorylation.
  NCK1/NCK2 activates WIPF2/WIPF3/WIPF1.
  WIPF2/WIPF3/WIPF1 activates WASL.
  Lipopolysaccharide activates TLR4.
  TLR4 activates the complex of MYD88 + TIRAP.
  TLR5 activates MYD88.
  MYD88 activates IRAK4.
  IRAK4 activates TRAF6.
  RPS3 activates RELA.
  TNF activates TNFRSF1A.
  TNFRSF1A activates TRADD and the complex of FADD + TRADD.
  TRADD activates TRAF2.
  TRAF2 activates RIPK1.
  RIPK1 activates the complex of TAB1/TAB2/TAB3 + MAP3K7.
  The complex of FADD + TRADD activates CASP8.
  CASP8 activates CASP3 and CASP7.
  GAPDH group (GAPDH, 123776741 [GAPDH], 123786860 [GAPDH], 123787763 [GAPDH], 123793154 [GAPDH]) activates TRAF2.
  FASLG activates FAS.
  FAS activates FADD.
  FADD activates CASP8.
  TMBIM6 inhibits BAK1 and BAX.
  BAX indirectly activates CYCS/123782054 [CYC]/123798082 [CYC].
  CYCS/123782054 [CYC]/123798082 [CYC] activates CASP9.
  CASP9 activates CASP3 and CASP7.
  BAK1 indirectly activates CYCS/123782054 [CYC]/123798082 [CYC].
  ABCF2 indirectly inhibits CASP9.
  NLRP3 activates LOC123784680.
  Lipopolysaccharide activates CASP4.

## Genes
  123776741: LOW QUALITY PROTEIN: glyceraldehyde-3-phosphate dehydrogenase-like [K00134; EC 1.2.1.12]
  GAPDH (123781548): glyceraldehyde-3-phosphate dehydrogenase [K00134; EC 1.2.1.12]
  123786860: LOW QUALITY PROTEIN: glyceraldehyde-3-phosphate dehydrogenase-like [K00134; EC 1.2.1.12]
  123787763: LOW QUALITY PROTEIN: glyceraldehyde-3-phosphate dehydrogenase-like [K00134; EC 1.2.1.12]
  123793154: glyceraldehyde-3-phosphate dehydrogenase-like [K00134; EC 1.2.1.12]
  F2 (123785006): prothrombin [K01313; EC 3.4.21.5]
  BAX (123776228): apoptosis regulator BAX isoform X1 [K02159]
  CASP3 (123784520): caspase-3 [K02187; EC 3.4.22.56]
  FADD (123778464): FAS-associated death domain protein [K02373]
  NFKB1 (123788912): nuclear factor NF-kappa-B p105 subunit isoform X1 [K02580]
  NFKBIB (123784386): NF-kappa-B inhibitor beta isoform X1 [K02581]
  RIPK1 (123801512): receptor-interacting serine/threonine-protein kinase 1 [K02861; EC 2.7.11.1]
  RPS3 (123804240): 40S ribosomal protein S3 [K02985]
  TNF (123791076): tumor necrosis factor [K03156]
  TNFRSF1A (123781572): tumor necrosis factor receptor superfamily member 1A [K03158]
  TRADD (123803514): tumor necrosis factor receptor type 1-associated DEATH domain protein isoform X1 [K03171]
  TRAF2 (123796334): TNF receptor-associated factor 2 isoform X1 [K03173; EC 2.3.2.27]
  TRAF6 (123799411): TNF receptor-associated factor 6 [K03175; EC 2.3.2.27]
  F2R (123791553): proteinase-activated receptor 1 [K03914]
  LPAR4 (123796629): lysophosphatidic acid receptor 4 [K04275]
  LPAR1 (123803378): LOW QUALITY PROTEIN: lysophosphatidic acid receptor 1 [K04289]
  LPAR2 (123779913): lysophosphatidic acid receptor 2 [K04291]
  GNA12 (123802492): guanine nucleotide-binding protein subunit alpha-12 [K04346]
  MAPK3 (123784602): mitogen-activated protein kinase 3 [K04371; EC 2.7.11.24]
  MAPK1 (123795639): mitogen-activated protein kinase 1 [K04371; EC 2.7.11.24]
  FOS (123798968): proto-oncogene c-Fos [K04379]
  IL1R1 (123775960): interleukin-1 receptor type 1 isoform X1 [K04386]
  FASLG (123803052): tumor necrosis factor ligand superfamily member 6 [K04389]
  FAS (123795545): tumor necrosis factor receptor superfamily member 6 [K04390]
  RAC1 (123802589): ras-related C3 botulinum toxin substrate 1 [K04392]
  CDC42 (123782153): cell division control protein 42 homolog isoform X1 [K04393]
  123803163: cell division control protein 42 homolog [K04393]
  CASP4 (123792513): caspase-13-like isoform X1 [K04394; EC 3.4.22.57, 3.4.22.64]
  CASP7 (123795973): caspase-7 [K04397; EC 3.4.22.60]
  CASP8 (123798200): caspase-8 isoform X1 [K04398; EC 3.4.22.61]
  CASP9 (123777792): caspase-9 isoform X1 [K04399; EC 3.4.22.62]
  TAB1 (123780921): TGF-beta-activated kinase 1 and MAP3K7-binding protein 1 isoform X1 [K04403]
  TAB2 (123797428): TGF-beta-activated kinase 1 and MAP3K7-binding protein 2 [K04404]
  PAK1 (123804163): serine/threonine-protein kinase PAK 1 [K04409; EC 2.7.11.1]
  PAK2 (123802208): serine/threonine-protein kinase PAK 2 [K04410; EC 2.7.11.1]
  MAP3K7 (123798551): mitogen-activated protein kinase kinase kinase 7 isoform X1 [K04427; EC 2.7.11.25]
  MAPK10 (123788054): mitogen-activated protein kinase 10 isoform X1 [K04440; EC 2.7.11.24]
  MAPK9 (123790496): mitogen-activated protein kinase 9 isoform X1 [K04440; EC 2.7.11.24]
  MAPK8 (123800287): mitogen-activated protein kinase 8 isoform X1 [K04440; EC 2.7.11.24]
  MAPK13 (123776209): mitogen-activated protein kinase 13 [K04441; EC 2.7.11.24]
  MAPK14 (123776212): mitogen-activated protein kinase 14 isoform X1 [K04441; EC 2.7.11.24]
  MAPK12 (123803776): mitogen-activated protein kinase 12 [K04441; EC 2.7.11.24]
  MAPK11 (123803793): mitogen-activated protein kinase 11 [K04441; EC 2.7.11.24]
  JUN (123795376): transcription factor AP-1 [K04448]
  CHUK (123795860): LOW QUALITY PROTEIN: inhibitor of nuclear factor kappa-B kinase subunit alpha [K04467; EC 2.7.11.10]
  RHOA (123780073): transforming protein RhoA [K04513]
  ROCK1 (123782085): rho-associated protein kinase 1 isoform X1 [K04514; EC 2.7.11.39]
  IL1B (123799741): interleukin-1 beta [K04519]
  GNA13 (123802930): guanine nucleotide-binding protein subunit alpha-13 [K04639]
  TNFSF10 (123786394): tumor necrosis factor ligand superfamily member 10 [K04721]
  MYD88 (123792836): myeloid differentiation primary response protein MyD88 [K04729]
  IRAK4 (123794834): interleukin-1 receptor-associated kinase 4 isoform X1 [K04733; EC 2.7.11.1]
  NFKBIA (123793902): NF-kappa-B inhibitor alpha [K04734]
  RELA (123778302): transcription factor p65 [K04735]
  TIRAP (123792727): toll-interleukin 1 receptor (TIR) domain-containing adaptor protein [K05403]
  IL6 (123788681): interleukin-6 [K05405]
  IL18 (123792571): interleukin-18 isoform X1 [K05482]
  BAIAP2 (123777915): brain-specific angiogenesis inhibitor 1-associated protein 2 isoform X1 [K05627]
  ACTG1 (123777926): actin, cytoplasmic 2 [K05692]
  ACTB (123802532): actin, cytoplasmic 1 [K05692]
  PTPN6 (123781556): tyrosine-protein phosphatase non-receptor type 6 isoform X1 [K05697; EC 3.1.3.48]
  TJP1 (123790774): tight junction protein ZO-1 isoform X1 [K05701]
  FYN (123792961): tyrosine-protein kinase Fyn isoform X1 [K05703; EC 2.7.10.2]
  SRC (123796968): proto-oncogene tyrosine-protein kinase Src [K05704; EC 2.7.10.2]
  ITGB1 (123784876): integrin beta-1 isoform X1 [K05719]
  PAK3 (123794865): LOW QUALITY PROTEIN: serine/threonine-protein kinase PAK 3 [K05733; EC 2.7.11.1]
  WASF2 (123782123): wiskott-Aldrich syndrome protein family member 2 [K05748]
  CYFIP2 (123788539): cytoplasmic FMR1-interacting protein 2 [K05749]
  CYFIP1 (123790740): cytoplasmic FMR1-interacting protein 1 isoform X1 [K05749]
  NCKAP1L (123794667): nck-associated protein 1-like [K05750]
  NCKAP1 (123798109): nck-associated protein 1 [K05750]
  BRK1 (123799203): protein BRICK1 [K05752]
  WASF1 (123792946): wiskott-Aldrich syndrome protein family member 1 isoform X1 [K05753]
  ARPC5L (123787979): actin-related protein 2/3 complex subunit 5-like protein [K05754]
  ARPC5 (123801405): actin-related protein 2/3 complex subunit 5 [K05754]
  ARPC4 (123799193): actin-related protein 2/3 complex subunit 4 [K05755]
  ARPC3 (123779195): actin-related protein 2/3 complex subunit 3 [K05756]
  ARPC1A (123777257): actin-related protein 2/3 complex subunit 1A [K05757]
  ARPC1B (123777322): actin-related protein 2/3 complex subunit 1B [K05757]
  ARPC2 (123779417): actin-related protein 2/3 complex subunit 2 [K05758]
  WASF3 (123791962): wiskott-Aldrich syndrome protein family member 3 isoform X1 [K06083]
  CLDN15 (123777282): claudin-15 isoform X1 [K06087]
  CLDN9 (123783649): LOW QUALITY PROTEIN: claudin-9 [K06087]
  CLDN6 (123783720): claudin-6 [K06087]
  CLDN17 (123784360): claudin-17 [K06087]
  CLDN8 (123784361): claudin-8 [K06087]
  LOC123784534 (123784534): putative claudin-24 [K06087]
  LOC123784555 (123784555): claudin-22-like [K06087]
  CLDN4 (123784736): claudin-4 [K06087]
  CLDN3 (123784782): claudin-3 [K06087]
  CLDN2 (123785632): claudin-2 [K06087]
  CLDN11 (123786382): claudin-11 [K06087]
  CLDN18 (123788486): claudin-18 isoform X1 [K06087]
  CLDN12 (123789308): claudin-12 [K06087]
  CLDN7 (123792165): claudin-7 [K06087]
  CLDN25 (123792368): putative claudin-25 [K06087]
  CLDN19 (123793818): claudin-19 isoform X1 [K06087]
  CLDN20 (123797478): claudin-20 [K06087]
  CLDN23 (123800905): claudin-23 [K06087]
  CLDN10 (123801115): claudin-10 isoform X1 [K06087]
  CLDN16 (123801274): LOW QUALITY PROTEIN: claudin-16 [K06087]
  CLDN1 (123801286): claudin-1 [K06087]
  CLDN14 (123802659): claudin-14 [K06087]
  CLDN34 (123802782): claudin-34 [K06087]
  CLDN5 (123803601): LOW QUALITY PROTEIN: claudin-5 [K06087]
  OCLN (123800219): occludin [K06088]
  CTTN (123778390): src substrate cortactin isoform X1 [K06106]
  HCLS1 (123802190): hematopoietic lineage cell-specific protein isoform X1 [K06106]
  ABCF2 (123788768): ATP-binding cassette, subfamily F, member 2 [K06185]
  ABL1 (123775749): tyrosine-protein kinase ABL1 isoform X1 [K06619; EC 2.7.10.2]
  IKBKB (123780295): inhibitor of nuclear factor kappa-B kinase subunit beta isoform X1 [K07209; EC 2.7.11.10]
  IKBKG (123791737): NF-kappa-B essential modulator-like [K07210]
  PTPN11 (123778834): tyrosine-protein phosphatase non-receptor type 11 isoform X1 [K07293; EC 3.1.3.48]
  123792708: tyrosine-protein phosphatase non-receptor type 11-like [K07293; EC 3.1.3.48]
  NCK1 (123788409): NCK adaptor protein 1 [K07365]
  TUBA8 (123778141): tubulin alpha-8 chain isoform X1 [K07374]
  TUBA4A (123779439): tubulin alpha-4A chain [K07374]
  123785735: tubulin alpha-8 chain [K07374]
  TUBA1A (123794780): tubulin alpha-1A chain [K07374]
  TUBA1C (123794781): tubulin alpha-1C chain [K07374]
  TUBA1B (123794782): tubulin alpha-1B chain [K07374]
  123795654: tubulin alpha-3 chain [K07374]
  TUBAL3 (123802293): tubulin alpha chain-like 3 [K07374]
  123803591: tubulin alpha-3 chain [K07374]
  TUBB3 (123776644): tubulin beta-3 chain [K07375]
  TUBB4A (123779017): tubulin beta-4A chain [K07375]
  TUBB (123794276): tubulin beta chain [K07375]
  TUBB4B (123796304): tubulin beta-4B chain [K07375]
  TUBB2A (123801487): tubulin beta-2A chain [K07375]
  TUBB2B (123801555): tubulin beta-2B chain [K07375]
  TUBB1 (123803293): tubulin beta-1 chain [K07375]
  TUBB6 (123803542): tubulin beta-6 chain [K07375]
  ARHGEF12 (123792667): rho guanine nucleotide exchange factor 12 isoform X1 [K07532]
  RAB1A (123785998): ras-related protein Rab-1A [K07874]
  ARF1 (123797354): ADP-ribosylation factor 1 [K07937]
  ARL17A (123803080): ADP-ribosylation factor-like 17-like [K07937]
  ARF6 (123793315): ADP-ribosylation factor 6 [K07941]
  EZR (123797494): ezrin isoform X1 [K08007]
  LPAR5 (123781679): lysophosphatidic acid receptor 5 [K08390]
  123782054: cytochrome c [K08738]
  CYCS (123789159): cytochrome c [K08738]
  123798082: cytochrome c [K08738]
  CXCL8 (123789115): interleukin-8 [K10030]
  TLR4 (123788027): toll-like receptor 4 [K10160]
  TLR5 (123792070): toll-like receptor 5 [K10168]
  MYH14 (123777967): LOW QUALITY PROTEIN: myosin-14 [K10352]
  MYH11 (123778591): myosin-11 isoform X1 [K10352]
  MYH9 (123780894): myosin-9 [K10352]
  MYH10 (123792097): myosin-10 isoform X1 [K10352]
  MYO1D (123776904): unconventional myosin-Id [K10356]
  MYO1C (123777087): unconventional myosin-Ic isoform X1 [K10356]
  MYO1F (123777590): unconventional myosin-If [K10356]
  MYO1E (123781476): unconventional myosin-Ie isoform X1 [K10356]
  MYO1A (123787229): unconventional myosin-Ia isoform X1 [K10356]
  MYO1H (123788216): unconventional myosin-Ih [K10356]
  MYO1G (123789474): unconventional myosin-Ig [K10356]
  MYO1B (123798150): unconventional myosin-Ib isoform X1 [K10356]
  MYO5B (123787383): unconventional myosin-Vb isoform X1 [K10357]
  MYO5A (123801798): unconventional myosin-Va isoform X1 [K10357]
  MYO5C (123801870): unconventional myosin-Vc isoform X1 [K10357]
  MYO6 (123796458): unconventional myosin-VI isoform X1 [K10358]
  NUCLEOLIN (123790076): nucleolin [K11294]
  ARHGEF1 (123778847): rho guanine nucleotide exchange factor 1 isoform X1 [K12330]
  123780124: LOW QUALITY PROTEIN: rho guanine nucleotide exchange factor 11-like [K12331]
  123780125: LOW QUALITY PROTEIN: rho guanine nucleotide exchange factor 11-like [K12331]
  ARHGEF11 (123783808): rho guanine nucleotide exchange factor 11 isoform X1 [K12331]
  123785592: LOW QUALITY PROTEIN: rho guanine nucleotide exchange factor 11-like [K12331]
  123786344: LOW QUALITY PROTEIN: rho guanine nucleotide exchange factor 11-like [K12331]
  123786350: LOW QUALITY PROTEIN: rho guanine nucleotide exchange factor 11-like [K12331]
  123786359: LOW QUALITY PROTEIN: rho guanine nucleotide exchange factor 11-like [K12331]
  123786427: LOW QUALITY PROTEIN: rho guanine nucleotide exchange factor 11-like [K12331]
  123789937: LOW QUALITY PROTEIN: rho guanine nucleotide exchange factor 11-like [K12331]
  MYO10 (123785438): myosin X [K12559]
  ARHGEF2 (123783387): rho guanine nucleotide exchange factor 2 isoform X1 [K12791]
  TAB3 (123780100): TGF-beta-activated kinase 1 and MAP3K7-binding protein 3 isoform X1 [K12793]
  LOC123784680 (123784680): apoptosis-associated speck-like protein containing a CARD isoform X1 [K12799]
  NLRP3 (123796485): NACHT, LRR and PYD domains-containing protein 3 isoform X1 [K12800]
  NAIP (123800254): LOW QUALITY PROTEIN: baculoviral IAP repeat-containing protein 1 [K12807]
  NHERF1 (123802926): Na(+)/H(+) exchange regulatory cofactor NHE-RF1 [K13365]
  SEC24C (123782890): protein transport protein Sec24C isoform X1 [K14007]
  SEC24A (123790340): protein transport protein Sec24A [K14007]
  SEC24D (123793327): protein transport protein Sec24D isoform X1 [K14007]
  SEC24B (123793368): protein transport protein Sec24B isoform X1 [K14007]
  BAK1 (123790912): bcl-2 homologous antagonist/killer [K14021]
  ACTR2 (123786000): actin-related protein 2 [K17260]
  ROCK2 (123778572): rho-associated protein kinase 2 isoform X1 [K17388; EC 2.7.11.39]
  CYTH2 (123776362): cytohesin-2 [K18441]
  CYTH4 (123780811): cytohesin-4 [K18441]
  CYTH3 (123802587): cytohesin-3 [K18441]
  CYTH1 (123803249): cytohesin-1 isoform X1 [K18441]
  ACTR3B (123788750): actin-related protein 3B isoform X1 [K18584]
  ACTR3 (123796581): actin-related protein 3 [K18584]
  WIPF2 (123781946): WAS/WASL-interacting protein family member 2 isoform X1 [K19475]
  WIPF3 (123789120): WAS/WASL-interacting protein family member 3 [K19475]
  WIPF1 (123794104): WAS/WASL-interacting protein family member 1 [K19475]
  NCK2 (123776069): NCK adaptor protein 2 [K19862]
  BAIAP2L1 (123802581): brain-specific angiogenesis inhibitor 1-associated protein 2-like protein 1 [K20127]
  123796618: LOW QUALITY PROTEIN: transmembrane emp24 domain-containing protein 10-like [K20352]
  TMED10 (123798969): transmembrane emp24 domain-containing protein 10 [K20352]
  TMBIM6 (123794769): Bax inhibitor 1 [K21889]
  WASL (123789005): neural Wiskott-Aldrich syndrome protein [K23612]
  ABI1 (123778142): abl interactor 1 isoform X1 [K23649]
